Glutamate metabolism in Alloprevotella rava F0323
Subsystem of AGORA2 Alloprevotella rava F0323, a genome-scale metabolic model of Alloprevotella rava F0323, version 2.01. It holds 5 reactions and 6 genes.

1. glutamate racemase, EC 5.1.1.3
   D-Glutamate <=> L-glutamate  (cytosol)
   Genes: HMPREF9332_RS07675

2. Glutamine Synthetase, EC 6.3.1.2
   ATP + L-glutamate + Ammonium => ADP + L-glutamine + H+ + phosphate  (cytosol)
   Genes: HMPREF9332_RS02290

3. glutaminase, EC 1.4.1.13, 1.4.7.1, 3.5.1.2, 3.5.1.38, 4.3.3.6, 6.3.4.2, 6.3.5.2, 6.3.5.4, 6.3.5.5
   L-glutamine + H2O => L-glutamate + Ammonium  (cytosol)
   Genes: HMPREF9332_RS09400

4. glutamate dehydrogenase (NADP), EC 1.4.1.4
   L-glutamate + H2O + NADP+ <=> 2-Oxoglutarate + H+ + NADPH + Ammonium  (cytosol)
   Genes: HMPREF9332_RS00755

5. L-Glutamate:NADP+ oxidoreductase (transaminating), EC 1.4.1.13
   2 L-glutamate + NADP+ <=> 2-Oxoglutarate + L-glutamine + H+ + NADPH  (cytosol)
   Genes: HMPREF9332_RS03645 and HMPREF9332_RS08000

Genes: HMPREF9332_RS02290, HMPREF9332_RS00755, HMPREF9332_RS09400, HMPREF9332_RS03645, HMPREF9332_RS08000, HMPREF9332_RS07675